Organism: Zea mays NC350
Source: MaizeGDB_E2P2_NC350 E2P2 pathway table (computationally predicted pathway/genome database)

Steps:
1. sucrose + UDP + H+ => UDP-α-D-glucose + β-D-fructofuranose (EC 2.4.1.13)
   enzyme: sucrose synthase, encoded by Zm00036ab016820, Zm00036ab016830, Zm00036ab016850, Zm00036ab076340, Zm00036ab183180, Zm00036ab196240, Zm00036ab219790, Zm00036ab234570, Zm00036ab314950, Zm00036ab385200, Zm00036ab403360, Zm00036ab408690, Zm00036ab423580, Zm00036ab429600, Zm00036ab444920, Zm00036ab444930
2. UDP-α-D-glucose + diphosphate <=> α-D-glucopyranose 1-phosphate + UTP + H+ (EC 2.7.7.64, 2.7.7.9)
   enzyme: UTP-monosaccharide-1-phosphate uridylyltransferase, encoded by Zm00036ab187130, Zm00036ab232640, Zm00036ab281640, Zm00036ab386370
3. α-D-glucopyranose 1-phosphate <=> D-glucopyranose 6-phosphate (EC 5.4.2.2)
   enzyme: phosphoglucomutase (alpha-D-glucose-1,6-bisphosphate-dependent), encoded by Zm00036ab056870, Zm00036ab164030, Zm00036ab221830, Zm00036ab283130, Zm00036ab283170, Zm00036ab315950, Zm00036ab318610
4. α-D-glucose 6-phosphate <=> β-D-fructofuranose 6-phosphate (EC 5.3.1.9)
   enzyme: glucose-6-phosphate isomerase, encoded by Zm00036ab061040, Zm00036ab104040, Zm00036ab325310, Zm00036ab441550
5. β-D-fructofuranose + ATP => H+ + β-D-fructofuranose 6-phosphate + ADP (EC 2.7.1.4)
   enzyme: fructokinase, encoded by Zm00036ab051790, Zm00036ab149130, Zm00036ab151730, Zm00036ab267270, Zm00036ab376900, Zm00036ab383240, Zm00036ab414970, Zm00036ab434460
   follows step 1

Genes (39): Zm00036ab016820, Zm00036ab016830, Zm00036ab016850, Zm00036ab076340, Zm00036ab183180, Zm00036ab196240, Zm00036ab219790, Zm00036ab234570, Zm00036ab314950, Zm00036ab385200, Zm00036ab403360, Zm00036ab408690, Zm00036ab423580, Zm00036ab429600, Zm00036ab444920, Zm00036ab444930, Zm00036ab187130, Zm00036ab232640, Zm00036ab281640, Zm00036ab386370, Zm00036ab056870, Zm00036ab164030, Zm00036ab221830, Zm00036ab283130, Zm00036ab283170, Zm00036ab315950, Zm00036ab318610, Zm00036ab061040, Zm00036ab104040, Zm00036ab325310, Zm00036ab441550, Zm00036ab051790, Zm00036ab149130, Zm00036ab151730, Zm00036ab267270, Zm00036ab376900, Zm00036ab383240, Zm00036ab414970, Zm00036ab434460

This is the pathway sucrose degradation II (sucrose synthase)

Identifier: PWY-3801
Pathway class: Sucrose Degradation
Linked pathways: β-D-fructofuranose 6-phosphate -> glycolysis II (from fructose 6-phosphate)
Expected taxonomic range: Cyanobacteriota; Viridiplantae
Evidence in the reference record: experimental

Summary (from the reference record of this pathway):
Oxygen deprivation is a primary stress in plants subjected to flooding. Under low oxygen tensions, plants modify several aspects of their metabolism, in particular by shifting from respiratory to fermentative energy production. Increased activity of the ethanol fermentation pathway from pyruvate allows reoxidation of NADH produced in glycolysis, thus enabling the plant to generate ATP independent of oxidative phosphorylation [PMID 11787018]. Anaerobic treatment of maize seedling was shown to drastically alter the profile of total protein synthesis. In an anaerobic environment 20 proteins, which account for more than 70% of the total translation, are selectively synthesized [PMID 7418006]. Most of the anaerobic proteins identified were found to be enzymes of glycolysis or sugar-phosphate metabolism: sucrose synthase, aldolase, pyruvate decarboxylase, enolase, glucose-6-phosphate isomerase, glyceraldehyde-3-phosphate dehydrogenase, alcohol dehydrogenase [PMID 12509333]. Under anaerobic conditions, sucrose is mobilized from several other pathways to enter glycolysis via its conversion to glucose and fructose. Whereas in an aerobic environment the end-product of glycolysis: pyruvate, is metabolized into acetyl-CoA and carbon dioxide, under anaerobic conditions, pyruvate is metabolized to form either lactate or ethanol. Evidence suggests that the reduction of pyruvate to lactate by lactate dehydrogenase is a minor pathway. Indeed, the lowering of pH concomitant to lactate accumulation is likely to switch off lactate production whilst activating pyruvate decarboxylase involved in the conversion of pyruvate to acetaldehyde, in turn metabolized to ethanol by alcohol dehydrogenase.
